Naphthalene degradation - Gordonia alkanivorans
KEGG pathway gav00626
Organism: Gordonia alkanivorans (Prokaryotes > Bacteria > Actinomycetota > Gordonia)
Projected from a reference pathway through KEGG orthologs, so not all of it need apply to this organism.
Class: Metabolism > Xenobiotics biodegradation and metabolism

Reactions
  1-Hydroxymethylnaphthalene => 1-Naphthaldehyde. 1-Hydroxymethylnaphthalene + NAD+ <=> 1-Naphthaldehyde + NADH + H+ (R06917, EC 1.1.1.1). Catalysed by S-(hydroxymethyl)glutathione dehydrogenase / alcohol dehydrogenase: C5O27_11965; acetaldehyde dehydrogenase / alcohol dehydrogenase: C5O27_14205; alcohol dehydrogenase, propanol-preferring: C5O27_09865, C5O27_15920.
  (2-Naphthyl)methanol => 2-Naphthaldehyde. (2-Naphthyl)methanol + NAD+ <=> 2-Naphthaldehyde + NADH + H+ (R06927, EC 1.1.1.1). Catalysed by S-(hydroxymethyl)glutathione dehydrogenase / alcohol dehydrogenase: C5O27_11965; acetaldehyde dehydrogenase / alcohol dehydrogenase: C5O27_14205; alcohol dehydrogenase, propanol-preferring: C5O27_09865, C5O27_15920.
